Phytohormone action > brassinosteroid > perception and signal transduction > receptor complex > co-receptor protein kinase (BAK/SERK)
Zostera marina, MapMan bin assignment (PLAZA 5.0)

Identifier: 11.3.2.1.2
Parent bin: Phytohormone action > brassinosteroid > perception and signal transduction > receptor complex

Genes assigned to this bin (3):
- Zosma03g30810
- Zosma03g33250
- Zosma01g04670
